Organism: Lysinibacillus sphaericus DSM 28, genome GCF_002982115.1 (Bacilli); 8 of 12 orthologous groups of one pathway present.

- MenF, Isochorismate synthase (COG1169; EC 5.4.4.2): LS41612_RS05850 (WP_024363689.1, 461 aa)
- MenD, 2-succinyl-5-enolpyruvyl-6-hydroxy-3-cyclohexene-1-carboxylate synthase (COG1165; EC 2.2.1.9): LS41612_RS05855 (WP_024363690.1, 574 aa)
- MenH, 2-succinyl-6-hydroxy-2,4-cyclohexadiene-1-carboxylate synthase (COG0596; EC 4.2.99.20): LS41612_RS01845 (WP_024360819.1, 272 aa), LS41612_RS05860 (WP_024363691.1, 269 aa), LS41612_RS06675 (WP_024363850.1, 264 aa), LS41612_RS11410 (WP_024364147.1, 323 aa), LS41612_RS11630 (WP_024361610.1, 285 aa), LS41612_RS12390 (WP_024361756.1, 618 aa), LS41612_RS12595 (WP_024361797.1, 303 aa), LS41612_RS12630 (WP_024361804.1, 276 aa), LS41612_RS18890 (WP_024362240.1, 278 aa)
- MenE/FadK, O-succinylbenzoic acid-CoA ligase (COG0318; EC 6.2.1.26): LS41612_RS03395 (WP_080653393.1, 498 aa), LS41612_RS04230 (WP_024363878.1, 515 aa), LS41612_RS05870 (WP_024363693.1, 479 aa), LS41612_RS06730 (WP_024363859.1, 563 aa), LS41612_RS12585 (WP_024361795.1, 488 aa), LS41612_RS15580 (WP_024364275.1, 541 aa), LS41612_RS16945 (WP_024361548.1, 2497 aa), LS41612_RS20220 (WP_024362864.1, 500 aa), LS41612_RS20495 (WP_024362815.1, 541 aa), LS41612_RS20605 (WP_024362793.1, 546 aa)
- MenB, 1,4-dihydroxy-2-naphthoyl-CoA synthase (COG0447; EC 4.1.3.36): LS41612_RS05865 (WP_024363692.1, 272 aa)
- FadM, 1,4-dihydroxy-2-naphthoyl-CoA hydrolase (COG0824; EC 3.1.2.28): LS41612_RS06795 (WP_024363271.1, 152 aa), LS41612_RS12880 (WP_024361851.1, 141 aa)
- MenA, 1,4-dihydroxy-2-naphthoate polyprenyltransferase (COG1575; EC 2.5.1.74): LS41612_RS05845 (WP_024363688.1, 306 aa)
- MtnN, Futalosine hydrolase (COG0775; EC 3.2.2.26): LS41612_RS07710 (WP_024363100.1, 230 aa)
Not found in this genome: MenC (COG1441), MqnA (COG1427), Add (COG1816), MqnD (COG2107)

Pathway or system: Menaquinone biosynthesis.
